LPS core biosynthesis in Helicobacter typhlonius

Class: Bacterial outer membrane biogenesis. Proteins placed by automatic annotation (unreviewed entries).

Member: lipid IVA 3-deoxy-D-manno-octulosonic acid transferase (EC 2.4.99.12). Genes: LS75_002665 (A0A4U8S0W0)
  lipid IVA (E. coli) + CMP-3-deoxy-beta-D-manno-octulosonate = alpha-Kdo-(2->6)-lipid IVA (E. coli) + CMP + H(+) [RHEA:28066]
